A KEGG organism pathway
Organism: Montipora foliosa (Eukaryotes > Animals > other Eumetazoa > Cnidarians)
Derived from the reference map by orthology, which does not show that the pathway is active here.
Only part of this genome's gene assignments is listed here.

[Interactions and regulation (reference wiring, genes placed by orthology)]
* 137992680 [NCBP1] binds 137983338 [NCBP2] and 137992195 [UPF1].
* 138010677 [NUDT21] binds 137970897 [CPSF6_7].
* The complex of 137999890 [FIP1L1] + 138005344 [CPSF3] + 137995405 [CPSF2] + 137999016 [CPSF1] + 137971204 [CPSF4] binds the complex of 137997268 [PFS2] + 137999996 [WDR82] + 137970419 [PPP1C] group (137970419 [PPP1C], 137975451 [PPP1C], 137975486 [PPP1C], 137978469 [PPP1C], 137980070 [PPP1C]) + 137997264 [SSU72].
* 138000846 [NXF] binds 137999666 [NXT1_2].
* 137979256 [SYMPK] binds the complex of 137996626 [CSTF2] + 138007621 [CSTF3].
* 138012847 [MSI] binds 138003402 [PABPC]/138003403 [PABPC].
* 137974710 [ETF1] binds the complex of 137992195 [UPF1] + 138009444 [UPF2] + 137983048 [UPF3].
* The complex of 137992195 [UPF1] + 138009444 [UPF2] + 137983048 [UPF3] binds 137971931 [ERF3].
* 137971931 [ERF3] binds 138003402 [PABPC]/138003403 [PABPC].
* 137971086 [SMG1] binds 138007540 [PPP2C]/137984095 [PPP2R1]/138007014 [PPP2R2] and 137984766 [SMG7].
* 137971086 [SMG1] activates 137992195 [UPF1] by phosphorylation and binding.
* 137984766 [SMG7] binds 137992039 [SMG5] and 137992195 [UPF1].
* 137992039 [SMG5] binds 137992195 [UPF1].
* 138007540 [PPP2C]/137984095 [PPP2R1]/138007014 [PPP2R2] binds 137992039 [SMG5].
* 137974879 [HBS1] binds 137974833 [PELO].

[Genes]
* 137974710: peptide chain release factor subunit 1 [K03265]
* 137971931: peptide chain release factor subunit 3 [K03267]
* 137984095: serine/threonine-protein phosphatase 2A regulatory subunit A [K03456]
* 138007014: serine/threonine-protein phosphatase 2A regulatory subunit B [K04354]
* 138007540: serine/threonine-protein phosphatase 2A catalytic subunit [K04382; EC 3.1.3.16]
* 137979256: symplekin [K06100]
* 137970419: serine\/threonine-protein phosphatase PP1-beta-like [K06269; EC 3.1.3.16]
* 137975451: serine\/threonine-protein phosphatase PP1-gamma catalytic subunit A [K06269; EC 3.1.3.16]
* 137975486: serine\/threonine-protein phosphatase PP1-gamma catalytic subunit A [K06269; EC 3.1.3.16]
* 137978469: serine\/threonine-protein phosphatase PP1-beta catalytic subunit-like isoform X1 [K06269; EC 3.1.3.16]
* 137980070: serine\/threonine-protein phosphatase PP1-beta catalytic subunit isoform X1 [K06269; EC 3.1.3.16]
* 137974833: protein pelota [K06965]
* 137971086: serine/threonine-protein kinase SMG1 [K08873; EC 2.7.11.1]
* 137992039: protein SMG5 [K11125]
* 137993731: spliceosome RNA helicase Ddx39b [K12812; EC 5.6.2.7]
* 137992083: RNA-binding protein 8A-like [K12876]
* 138006152: protein mago nashi homolog [K12877]
* 137970502: aly\/REF export factor 2-like [K12881]
* 137992680: nuclear cap-binding protein subunit 1-like [K12882]
* 137983338: nuclear cap-binding protein subunit 2-like [K12883]
* 137978393: eukaryotic initiation factor 4A-III [K13025; EC 5.6.2.7]
* 137988557: pinin-like [K13114]
* 138003402: polyadenylate-binding protein 1-like isoform X1 [K13126]
* 138003403: polyadenylate-binding protein 1A-like [K13126]
* 138003853: mRNA-capping enzyme [K13917; EC 2.7.7.50, 3.6.1.74]
* 138000846: nuclear RNA export factor [K14284]
* 137999666: NTF2-related export protein 1/2 [K14285]
* 137992498: partner of Y14 and mago [K14294]
* 137994509: histone deacetylase complex subunit SAP18 [K14324]
* 137971120: RNA-binding protein with serine-rich domain 1 [K14325]
* 137992195: regulator of nonsense transcripts 1 [K14326; EC 5.6.2.5, 5.6.2.3]
* 138009444: regulator of nonsense transcripts 2 [K14327]
* 137983048: regulator of nonsense transcripts 3 [K14328]
* 137996580: polyadenylate-binding protein 2 [K14396]
* 138010677: cleavage and polyadenylation specificity factor subunit 5 [K14397]
* 137970897: cleavage and polyadenylation specificity factor subunit 6/7 [K14398]
* 138013401: polyribonucleotide 5'-hydroxyl-kinase [K14399; EC 2.7.1.78]
* 137999016: cleavage and polyadenylation specificity factor subunit 1 [K14401]
* 137995405: cleavage and polyadenylation specificity factor subunit 2 [K14402]
* 138005344: cleavage and polyadenylation specificity factor subunit 3 [K14403; EC 3.1.27.-]
* 137971204: cleavage and polyadenylation specificity factor subunit 4 [K14404]
* 137999890: pre-mRNA 3'-end-processing factor FIP1 [K14405]
* 137996626: cleavage stimulation factor subunit 2 [K14407]
* 138007621: cleavage stimulation factor subunit 3 [K14408]
* 137984766: protein SMG7 [K14409]
* 138012847: heterogeneous nuclear ribonucleoprotein A1-like [K14411]
* 137974879: elongation factor 1 alpha-like protein [K14416]
* 137999996: COMPASS component SWD2 [K14962]
* 137997268: polyadenylation factor subunit 2 [K15542]
* 137997264: RNA polymerase II subunit A C-terminal domain phosphatase SSU72 [K15544; EC 3.1.3.16]
* 137978667: nucleoporin GLE1 [K18723]
* 137998052: TAR DNA-binding protein 43 [K23600]

Name of this pathway: mRNA surveillance pathway - Montipora foliosa
KEGG pathway mfoo03015
Class: Genetic Information Processing > Translation
